Pyrimidine biosynthesis in Pseudidiomarina andamanensis W-5T

Genome GCF_009734345.1 (Gammaproteobacteria); 9 of 10 orthologous groups present.

- PyrB, Asparta (COG0540; Hte carbamoyltransferase, catalytic subunit): D3795_RS04315 (WP_156266565.1, 354 aa), D3795_RS06720 (WP_156267301.1, 338 aa)
- PyrC, Dihydroorotase (COG0418; EC 3.5.2.3): D3795_RS10300 (WP_156268492.1, 350 aa)
- PyrD, Dihydroorotate dehydrogenase (COG0167; EC 1.3.5.2): D3795_RS02995 (WP_156266112.1, 335 aa)
- PyrE, Orotate phosphoribosyltransferase (COG0461; EC 2.4.2.10): D3795_RS07775 (WP_156267644.1, 213 aa)
- PyrF, Orotidine-5'-phosphate decarboxylase (COG0284; EC 4.1.1.23): D3795_RS03445 (WP_156266264.1, 232 aa)
- Adk, Adenylate kinase (COG0563; EC 2.7.4.3): D3795_RS01535 (WP_156265846.1, 214 aa)
- PyrH, Uridylate kinase (COG0528; EC 2.7.4.22): D3795_RS02245 (WP_156265968.1, 248 aa)
- Ndk, Nucleoside diphosphate kinase (COG0105; EC 2.7.4.6): D3795_RS11195 (WP_156268780.1, 143 aa)
- PyrG, CTP synthase (UTP-ammonia lyase) (COG0504; EC 6.3.4.2): D3795_RS02460 (WP_156266007.1, 545 aa)
Not found in this genome: AllB (COG0044)
